NAD(+) biosynthesis in Halomonas nitroreducens

Class: Cofactor biosynthesis. Proteins placed by automatic annotation (unreviewed entries).

Sub-pathway: iminoaspartate from L-aspartate (oxidase route)
Step 1 of 1: L-aspartate oxidase (EC 1.4.3.16). Genes: nadB (EKG36_03295, A0A3S0K5T8)
  L-aspartate + O2 = iminosuccinate + H2O2 [RHEA:25876]

Sub-pathway: nicotinate D-ribonucleotide from nicotinate
Step 1 of 1: nicotinate phosphoribosyltransferase (EC 6.3.4.21). Genes: EKG36_01070 (A0A431V8S2)
  5-phospho-alpha-D-ribose 1-diphosphate + nicotinate + ATP + H2O = nicotinate beta-D-ribonucleotide + ADP + phosphate + diphosphate [RHEA:36163]

Sub-pathway: quinolinate from L-kynurenine
Step 2 of 3: kynureninase (EC 3.7.1.3). Genes: kynU (EKG36_00225, A0A431V7H2)
  L-kynurenine + H2O = anthranilate + L-alanine + H(+) [RHEA:16813]
  3-hydroxy-L-kynurenine + H2O = 3-hydroxyanthranilate + L-alanine + H(+) [RHEA:25143]

Sub-pathway: nicotinate D-ribonucleotide from quinolinate
Step 1 of 1: nicotinate-nucleotide diphosphorylase (carboxylating) (EC 2.4.2.19). Genes: EKG36_14940 (A0A3S0JUZ3)
  nicotinate beta-D-ribonucleotide + CO2 + diphosphate = quinolinate + 5-phospho-alpha-D-ribose 1-diphosphate + 2 H(+) [RHEA:12733]

Sub-pathway: deamido-NAD(+) from nicotinate D-ribonucleotide
Step 1 of 1: nicotinate-nucleotide adenylyltransferase (EC 2.7.7.18). Genes: nadD (EKG36_06825, A0A3S0I927)
  nicotinate beta-D-ribonucleotide + ATP + H(+) = deamido-NAD(+) + diphosphate [RHEA:22860]

Sub-pathway: NAD(+) from deamido-NAD(+) (L-Gln route)
Step 1 of 1: NAD(+) synthase (glutamine-hydrolyzing) (EC 6.3.5.1). Genes: nadE (EKG36_13725, A0A431V1C0)
  deamido-NAD(+) + L-glutamine + ATP + H2O = L-glutamate + AMP + diphosphate + NAD(+) + H(+) [RHEA:24384]

Not placed at a step:
Other members. Genes: nadA (EKG36_14885, A0A431V0W7)
